Peptidyl-diphthamide biosynthesis in Haloquadratum walsbyi DSM 16790

Class: Protein modification. Proteins placed by automatic annotation (unreviewed entries).

Member: 2-(3-amino-3-carboxypropyl)histidine synthase (EC 2.5.1.108). Genes: dph2 (HQ_2590A, Q18H43)
  L-histidyl-[translation elongation factor 2] + S-adenosyl-L-methionine = 2-[(3S)-amino-3-carboxypropyl]-L-histidyl-[translation elongation factor 2] + S-methyl-5'-thioadenosine + H(+) [RHEA:36783]
